# Coenzyme metabolism > chlorophyll metabolism > chlorophyll homeostasis > regulatory factor (BCM)

Organism: Physcomitrium patens
Source: MapMan bin assignment (PLAZA 5.0)

Genes assigned to this bin (2):
- LOC112287682 (uncharacterized LOC112287682)
- LOC112291564 (uncharacterized LOC112291564)

Identifier: 7.13.3.1
Parent bin: Coenzyme metabolism > chlorophyll metabolism > chlorophyll homeostasis
